AGORA2 Campylobacter ureolyticus CIT007: Vitamin B12 metabolism
Organism: Campylobacter ureolyticus CIT007
9 reactions and 1 gene.

1. Cobinamide adenyltransferase (CBIAT), EC 2.5.1.17
   ATP + Cobinamide + H+ <-> Adenosyl cobinamide + triphosphate(5-)  (cytosol)

2. Adenosyl cobinamide kinase (ADOCBIK), EC 2.7.1.156
   Adenosyl cobinamide + ATP -> Adenosyl cobinamide phosphate + ADP + H+  (cytosol)

3. Adenosyl cobinamide phosphate guanyltransferase (ACBIPGT), EC 2.7.1.156
   Adenosyl cobinamide phosphate + GTP + H+ -> Adenosine-GDP-cobinamide + Diphosphate  (cytosol)

4. Adenosylcobalamin 5-phosphate synthase (ADOCBLS), EC 3.1.3.73
   Adenosine-GDP-cobinamide + N1-(alpha-D-ribosyl)-5,6-dimethylbenzimidazole -> Adenosylcobalamin + GMP + H+  (cytosol)

5. Oxygen Independent coproporphyrinogen-III oxidase (CPPPGO2), EC 1.3.99.22
   2 S-Adenosyl-L-methionine + Coproporphyrinogen III -> 2 CO2 + 2 5-Deoxyadenosine + 2 L-methionine + Protoporphyrinogen IX  (cytosol)
   Genes: Campylobacter_ureolyticus_CIT007__.RAST.CDS.823

6. alpha-ribazole 5-phosphate phosphatase (RZ5PP), EC 3.1.3.-
   N1-(5-Phospho-alpha-D-ribosyl)-5,6-dimethylbenzimidazole + H2O -> phosphate + N1-(alpha-D-ribosyl)-5,6-dimethylbenzimidazole  (cytosol)

7. uroporphyrinogen methyltransferase (UPP3MT), EC 2.1.1.107
   2 S-Adenosyl-L-methionine + Uroporphyrinogen III -> 2 S-Adenosyl-L-homocysteine + dihydrosirohydrochlorin + H+  (cytosol)

8. sirohydrochlorin dehydrogenase (NAD) (SHCHD2), EC 1.3.1.76, 2.1.1.107
   dihydrosirohydrochlorin + NAD+ -> H+ + NADH + sirohydrochlorin  (cytosol)

9. sirohydrochlorin ferrochelatase (SHCHF), EC 2.1.1.107, 1.3.1.76, 4.99.1.4
   Fe2+ + sirohydrochlorin -> 3 H+ + Siroheme  (cytosol)